Upstream protein: Tph1
Organism: Mus musculus (translated from human by orthology)
Modification: phosphorylation
Evidence: text mining, prediction, high-throughput screens or automatic expansion of pathway diagrams; not curated as such by hand; the effect may be indirect
Protein name: Tryptophan 5-hydroxylase 1

Proteins and sites reported downstream:
1. Tph2: Ser19 [RLIMS-P; PMID 17973628]